Nutrient uptake > nitrogen assimilation > ammonium assimilation > glutamine synthetase activities > cytosolic glutamine synthetase (GLN1)
Zea mays, MapMan bin assignment (MapMan store resource 537)

Identifier: 25.1.4.1.1
Parent bin: Nutrient uptake > nitrogen assimilation > ammonium assimilation > glutamine synthetase activities

Genes assigned to this bin (4):
- LOC542401 (glutamine synthetase 5)
- LOC542215 (glutamine synthetase 3)
- LOC542214 (glutamine synthetase 4)
- LOC542400 (glutamine synthetase 2)
